Organism: Chara braunii
Source: MapMan bin assignment (PLAZA 5.0)

Component MAC5 (1):
CBR_g479

Component Bud13 (1):
CBR_g26347

Component Prp17 (1):
CBR_g42136

Component SKIP/MAC6 (1):
CBR_g39572

Component MAC7 (1):
CBR_g49869

Component ISY1/MAC8 (1):
CBR_g84973

Component SYF1/MAC9 (1):
CBR_g3193

Component CRN/MAC10 (1):
CBR_g3016

Component SYF2 (1):
CBR_g18651

Component MOS2 (2):
CBR_g50444, CBR_g54973

Component Bud31 (1):
CBR_g8275

MapMan bin: RNA processing > pre-mRNA splicing > spliceosome-associated non-snRNP MOS4-associated complex (MAC) > associated components
Identifier: 16.2.5.2
Parent bin: RNA processing > pre-mRNA splicing > spliceosome-associated non-snRNP MOS4-associated complex (MAC)
Child terms with annotated genes: RNA processing > pre-mRNA splicing > spliceosome-associated non-snRNP MOS4-associated complex (MAC) > associated components > component MAC5 (1); RNA processing > pre-mRNA splicing > spliceosome-associated non-snRNP MOS4-associated complex (MAC) > associated components > component Bud13 (1); RNA processing > pre-mRNA splicing > spliceosome-associated non-snRNP MOS4-associated complex (MAC) > associated components > component Prp17 (1); RNA processing > pre-mRNA splicing > spliceosome-associated non-snRNP MOS4-associated complex (MAC) > associated components > component SKIP/MAC6 (1); RNA processing > pre-mRNA splicing > spliceosome-associated non-snRNP MOS4-associated complex (MAC) > associated components > component MAC7 (1); RNA processing > pre-mRNA splicing > spliceosome-associated non-snRNP MOS4-associated complex (MAC) > associated components > component ISY1/MAC8 (1); RNA processing > pre-mRNA splicing > spliceosome-associated non-snRNP MOS4-associated complex (MAC) > associated components > component SYF1/MAC9 (1); RNA processing > pre-mRNA splicing > spliceosome-associated non-snRNP MOS4-associated complex (MAC) > associated components > component CRN/MAC10 (1); RNA processing > pre-mRNA splicing > spliceosome-associated non-snRNP MOS4-associated complex (MAC) > associated components > component SYF2 (1); RNA processing > pre-mRNA splicing > spliceosome-associated non-snRNP MOS4-associated complex (MAC) > associated components > component MOS2 (2); RNA processing > pre-mRNA splicing > spliceosome-associated non-snRNP MOS4-associated complex (MAC) > associated components > component Bud31 (1)
